Gluconeogenesis in Marinobacter confluentis

Class: Carbohydrate biosynthesis. Proteins placed by automatic annotation (unreviewed entries).

Member: pyruvate, water dikinase (EC 2.7.9.2). Genes: ppsA (E5Q11_01790, A0A4Z1C230)
  pyruvate + ATP + H2O = phosphoenolpyruvate + AMP + phosphate + 2 H(+) [RHEA:11364]
Member: glucose-6-phosphate isomerase (EC 5.3.1.9). Genes: pgi (E5Q11_16080, A0A4Z1BM66)
  alpha-D-glucose 6-phosphate = beta-D-fructose 6-phosphate [RHEA:11816]
Member: triose-phosphate isomerase (EC 5.3.1.1). Genes: tpiA (E5Q11_09800, A0A4Z1BS73), tpiA (E5Q11_02210, A0A4Z1C6Z7)
  D-glyceraldehyde 3-phosphate = dihydroxyacetone phosphate [RHEA:18585]
Member: phosphoenolpyruvate carboxykinase (ATP) (EC 4.1.1.49). Genes: pckA (E5Q11_14260, A0A4Z1BPF6)
  oxaloacetate + ATP = phosphoenolpyruvate + ADP + CO2 [RHEA:18617]
